Translation factors in Luteipulveratus mongoliensis MN07-A0370

Genome GCF_001190945.1 (Actinomycetota); 9 of 21 orthologous groups present.

- TufA, Translation elongation factor EF-Tu, a GTPase (COG0050): VV02_RS21270 (WP_052594854.1, 397 aa)
- Pth, Peptidyl-tRNA hydrolase (COG0193; EC 3.1.1.29): VV02_RS08650 (WP_052590995.1, 196 aa)
  an N-acyl-L-alpha-aminoacyl-tRNA + H2O = an N-acyl-L-amino acid + a tRNA + H(+)
- PrfA, Protein chain release factor RF1 (COG0216): VV02_RS19495 (WP_052594242.1, 360 aa)
- Efp, Translation elongation factor P (EF-P)/translation initiation factor 5A (eIF-5A) (COG0231): VV02_RS13875 (WP_052592331.1, 186 aa)
- Tsf, Translation elongation factor EF-Ts (COG0264): VV02_RS11880 (WP_052591745.1, 275 aa)
- InfC, Translation initiation factor IF-3 (COG0290): VV02_RS13575 (WP_083450149.1, 208 aa)
- FusA, Translation elongation factor EF-G, a GTPase (COG0480): VV02_RS00375 (WP_052589207.1, 664 aa), VV02_RS03005 (WP_052589716.1, 645 aa), VV02_RS21275 (WP_052594855.1, 704 aa)
- InfB, Translation initiation factor IF-2, a GTPase (COG0532): VV02_RS12310 (WP_052591822.1, 998 aa)
- PrfB, Protein chain release factor PrfB (COG1186): VV02_RS03070 (WP_245632980.1, 141 aa), VV02_RS10900 (WP_052596840.1, 371 aa)
Not found in this genome: SUI1 (COG0023), InfA (COG0361), SUI2 (COG1093), GCD2 (COG1184), eRF1 (COG1503), GCD7 (COG1601), TIF6 (COG1976), EFB1 (COG2092), SelB (COG3276), PrfC (COG4108), TEF1 (COG5256), GCD11 (COG5257)
